MapMan bin: RNA biosynthesis > organelle machinery
Species: Pisum sativum
Database: MapMan bin assignment (PLAZA 5.0)
Identifier: 15.6
Parent bin: RNA biosynthesis
Child terms with annotated genes: RNA biosynthesis > organelle machinery > RNA polymerase activities (28); RNA biosynthesis > organelle machinery > transcriptional regulation (49)

RNA biosynthesis > organelle machinery > RNA polymerase activities (28):
- Psat0s6357g0040
- Psat1g050880
- Psat1g150560
- Psat1g191560
- Psat2g131680
- Psat3g194560
- Psat4g055880
- Psat4g110760
- Psat4g123320
- Psat4g125600
- Psat4g126120
- Psat4g147920
- Psat5g075920
- Psat5g084760
- Psat5g112920
- Psat5g140160
- Psat5g221760
- Psat6g036520
- Psat6g049640
- Psat6g141320
- Psat6g141840
- Psat6g158840
- Psat6g237480
- Psat7g032760
- Psat7g176880
- Psat7g210440
- Psat7g241800
- Psat7g243520

RNA biosynthesis > organelle machinery > transcriptional regulation (49):
Psat1g154360, Psat0s2604g0040, Psat0s5007g0040, Psat5g188800, Psat0s2604g0080, Psat5g211280, Psat7g128400, Psat2g027920, Psat1g161720, Psat0s2604g0120, Psat7g161560, Psat1g153080, Psat5g306040, Psat1g154400, Psat0s4997g0040, Psat6g187320, Psat5g001080, Psat6g036160, Psat1g188120, Psat1g153000, Psat7g098560, Psat7g141400, Psat2g027960, Psat4g225480, Psat1g154480,
Psat0s2970g0120, Psat1g152880, Psat1g152440, Psat7g076280, Psat4g205840, Psat1g013520, Psat0s410g0120, Psat0s2006g0080, Psat3g015440, Psat5g079640, Psat1g152960, Psat5g188760, Psat3g100160, Psat7g007760, Psat6g073240, Psat1g020760, Psat1g117360, Psat3g069400, Psat1g152920, Psat1g153120, Psat2g008800, Psat0s3022g0080, Psat1g188040, Psat1g128320
